Organism: Gracilibacillus boraciitolerans JCM 21714. Proteins placed by automatic annotation (unreviewed entries).

Sub-pathway: glycerone phosphate from sn-glycerol 3-phosphate (anaerobic route)
Step 1 of 1: glycerol-3-phosphate dehydrogenase (EC 1.1.5.3). Genes: JCM21714_918 (W4VFI3)
  a quinone + sn-glycerol 3-phosphate = dihydroxyacetone phosphate + a quinol [RHEA:18977]

Pathway: glycerol degradation via glycerol kinase pathway (polyol metabolism) in Gracilibacillus boraciitolerans JCM 21714.
